# Glutathione metabolism - Dietzia psychralcaliphila
KEGG pathway dpc00480
Organism: Dietzia psychralcaliphila (Prokaryotes > Bacteria > Actinomycetota > Dietzia)
Projected from a reference pathway through KEGG orthologs, so not all of it need apply to this organism.
Class: Metabolism > Metabolism of other amino acids

Reactions:
* Glutathione => Glutathione disulfide. Hydrogen peroxide + 2 Glutathione <=> Glutathione disulfide + 2 H2O (R00274, EC 1.11.1.9). Catalysed by glutathione peroxidase: A6048_03610, A6048_16800.
* Glutathione => Cys-Gly + L-Glutamate. Glutathione + H2O <=> Cys-Gly + L-Glutamate (R00494, EC 3.4.19.13). Catalysed by gamma-glutamyltranspeptidase / glutathione hydrolase: A6048_01725.
* Cys-Gly => Glycine + L-Cysteine. Cys-Gly + H2O <=> L-Cysteine + Glycine (R00899, EC 3.4.11.1, 3.4.11.2). Catalysed by leucyl aminopeptidase: A6048_06130, A6048_10075; aminopeptidase N: A6048_05435.
* Glutathione + L-Amino acid => (5-L-Glutamyl)-L-amino acid + Cys-Gly. Glutathione + L-Amino acid <=> Cys-Gly + (5-L-Glutamyl)-L-amino acid (R01262, EC 2.3.2.2). Catalysed by gamma-glutamyltranspeptidase / glutathione hydrolase: A6048_01725.
* R-S-Glutathione => R-S-Cysteinylglycine + L-Glutamate. R-S-Glutathione + H2O <=> R-S-Cysteinylglycine + L-Glutamate (R03916, EC 2.3.2.2). Catalysed by gamma-glutamyltranspeptidase / glutathione hydrolase: A6048_01725.
* R-S-Cysteinylglycine => S-Substituted L-cysteine + Glycine. R-S-Cysteinylglycine + H2O <=> S-Substituted L-cysteine + Glycine (R04951, EC 3.4.11.1, 3.4.11.2). Catalysed by leucyl aminopeptidase: A6048_06130, A6048_10075; aminopeptidase N: A6048_05435.
* NADP+ => NADPH. Isocitrate + NADP+ <=> 2-Oxoglutarate + CO2 + NADPH + H+ (R00267, EC 1.1.1.42). Catalysed by isocitrate dehydrogenase: A6048_04360, A6048_10390.
* NADP+ => NADPH. 6-Phospho-D-gluconate + NADP+ <=> D-Ribulose 5-phosphate + CO2 + NADPH + H+ (R01528, EC 1.1.1.44). Catalysed by 6-phosphogluconate dehydrogenase: A6048_07545.
* NADP+ => NADPH. beta-D-Glucose 6-phosphate + NADP+ <=> D-Glucono-1,5-lactone 6-phosphate + NADPH + H+ (R02736, EC 1.1.1.363, 1.1.1.49). Catalysed by glucose-6-phosphate 1-dehydrogenase: A6048_08510.
* Putrescine => Spermidine. S-Adenosylmethioninamine + Putrescine <=> 5'-Methylthioadenosine + Spermidine (R01920, EC 2.5.1.16). Catalysed by spermidine synthase: A6048_07275.
* Cadaverine => Aminopropylcadaverine. S-Adenosylmethioninamine + Cadaverine <=> 5'-Methylthioadenosine + Aminopropylcadaverine (R08359, EC 2.5.1.16). Catalysed by spermidine synthase: A6048_07275.
